MapMan bin: Secondary metabolism > phenolics > flavonoid biosynthesis > polyketide/acetate pathway > enoyl-CoA hydratase (ECH)
Species: Vaccinium macrocarpon
Database: MapMan bin assignment (PLAZA 5.0)
Identifier: 9.2.2.1.1
Parent bin: Secondary metabolism > phenolics > flavonoid biosynthesis > polyketide/acetate pathway

Genes assigned to this bin (1):
- vmacro09193
